NADP biosynthesis

Organism: Brassica oleracea var. oleracea
Source: Boleracea_oleraceaCyc enzyme list, placed on PMN pathways by enzyme name (computationally predicted pathway/genome database)

Identifier: PWY-8148
Pathway class: NAD Metabolism
Linked pathways: NAD+ -> NAD Biosynthesis
Evidence in the reference record: experimental

Reaction steps:
1. NAD+ + ATP => H+ + NADP+ + ADP (EC 2.7.1, 2.7.1.23; NAD-KIN-RXN)
   enzyme: NAD kinase, encoded by Bo6g122140, Bo1g108320, Bo2g093520, Bo3g076330, Bo5g104980, Bo5g034630

Genes (6): Bo6g122140, Bo1g108320, Bo2g093520, Bo3g076330, Bo5g104980, Bo5g034630
